Organism: Ligilactobacillus ruminis ATCC 27782. Proteins placed by automatic annotation (unreviewed entries).

Sub-pathway: L-cysteine from L-serine
Step 1 of 2: serine O-acetyltransferase (EC 2.3.1.30). Genes: metA (LRC_00270, G2SPK7)
  L-serine + acetyl-CoA = O-acetyl-L-serine + CoA [RHEA:24560]
Step 2 of 2: cysteine synthase (EC 2.5.1.47). Genes: cysK (LRC_00280, G2SPK8)
  O-acetyl-L-serine + hydrogen sulfide = L-cysteine + acetate [RHEA:14829]

Pathway: L-cysteine biosynthesis (amino-acid biosynthesis) in Ligilactobacillus ruminis ATCC 27782.
